Inorganic Ion Transport and Metabolism in Pontibacter actiniarum DSM 19842
Subsystem of EMBL GEMs Pontibacter actiniarum DSM 19842, a genome-scale metabolic model of Pontibacter actiniarum DSM 19842. It holds 34 reactions and 19 genes.
The model file names no subsystems; reactions are grouped by the subsystem or pathway that their identifiers have in BiGG, VMH, KEGG or MetaCyc, so a group may be only a fragment of its pathway.

reaction | equation | compartment | EC | gene rule | PMID
Arsenate reductase | Arsenate + 2 Reduced glutathione -> Arsenite + Oxidized glutathione + H2O | cytosol | 1.20.4.1 | WP_036775484.1 | -
Calcium / sodium antiporter (1:1) | Calcium [cytosol] + Sodium [periplasm] <-> Sodium [cytosol] + Calcium [periplasm] | several | - | WP_025606669.1 or WP_025607624.1 | -
Chloride transport out via proton antiport (2:1) (periplasm) | H+ [cytosol] + 2 Chloride [periplasm] -> 2 Chloride [cytosol] + H+ [periplasm] | several | - | WP_025605587.1 | -
Cobalt (Co+2) ABC transporter (periplasm) | ATP [cytosol] + Co2+ [cytosol] + H2O [cytosol] -> ADP [cytosol] + H+ [cytosol] + Phosphate [cytosol] + Co2+ [periplasm] | several | - | WP_025603800.1 | -
Cobalt (Co+2) transport out via proton antiport (periplasm) | Co2+ [cytosol] + H+ [periplasm] -> H+ [cytosol] + Co2+ [periplasm] | several | - | WP_025604859.1 | -
Cuprous Oxidase (Cu+1) | 4 Cu+ + 4 H+ + O2 -> 4 Cu2+ + 2 H2O | periplasm | 1.16.3 | WP_025606997.1 | -
Copper (Cu+2) ABC transporter (periplasm) | ATP [cytosol] + Cu2+ [cytosol] + H2O [cytosol] -> ADP [cytosol] + H+ [cytosol] + Phosphate [cytosol] + Cu2+ [periplasm] | several | 3.6.3.4 | WP_025603800.1 | -
Iron (II) transport via ABC system (periplasm) | ATP [cytosol] + H2O [cytosol] + Fe2+ [periplasm] -> ADP [cytosol] + Fe2+ [cytosol] + H+ [cytosol] + Phosphate [cytosol] | several | - | WP_025607873.1 or WP_025608237.1 or WP_025608383.1 | -
Fe-enterobactin transport via ABC system (periplasm) | ATP [cytosol] + H2O [cytosol] + Fe-enterobactin [periplasm] -> ADP [cytosol] + Fe-enterobactin [cytosol] + H+ [cytosol] + Phosphate [cytosol] | several | 3.6.3.34 | - | -
Fe-enterobactin reduction (Fe(III)-unloading) | Flavin adenine dinucleotide reduced + 2 Fe-enterobactin -> 2 Enterochelin + Flavin adenine dinucleotide oxidized + 2 Fe2+ + 2 H+ | cytosol | - | - | -
Glycosyl transferase | Enterochelin + UDPglucose -> H+ + UDP + Enterobactin monoglycosylated | cytosol | - | - | -
Glycosyl transferase | UDPglucose + Enterobactin monoglycosylated -> H+ + UDP + Salmochelin-S4 | cytosol | - | - | -
Ferroxidase | 4 Fe2+ + 4 H+ + O2 -> 4 Fe3+ + 2 H2O | periplasm | 1.16.3.1 | WP_025606997.1 | -
Mercury (Hg+2) ABC transporter (periplasm) | ATP [cytosol] + H2O [cytosol] + Hg2+ [cytosol] -> ADP [cytosol] + H+ [cytosol] + Phosphate [cytosol] + Hg2+ [periplasm] | several | - | WP_025603800.1 | -
Magnesium (Mg+2) ABC transporter (ubtake, periplasm) | ATP [cytosol] + H2O [cytosol] + Magnesium [periplasm] -> ADP [cytosol] + H+ [cytosol] + Magnesium [cytosol] + Phosphate [cytosol] | several | 3.6.3.2 | WP_025605169.1 or WP_025605980.1 | -
Manganese (Mn+2) transport out via proton antiport (periplasm) | Mn2+ [cytosol] + H+ [periplasm] -> H+ [cytosol] + Mn2+ [periplasm] | several | - | WP_025604859.1 | -
Sodium transport out via proton antiport (cytoplasm to periplasm) | Sodium [cytosol] + H+ [periplasm] -> H+ [cytosol] + Sodium [periplasm] | several | - | WP_025607933.1 or WP_025608661.1 | -
Ammonia reversible transport (periplasm) | Ammonium [periplasm] <-> Ammonium [cytosol] | several | - | WP_025606538.1 (can also be spontaneous) | -
Nitrite transport in via proton symport, reversible (periplasm) | H+ [periplasm] + Nitrite [periplasm] <-> H+ [cytosol] + Nitrite [cytosol] | several | - | WP_025603931.1 | -
NO transport (diffusion) | Nitric oxide [periplasm] <-> Nitric oxide [cytosol] | several | - | none (spontaneous) | -
O2 transport via diffusion (periplasm) | O2 [periplasm] <-> O2 [cytosol] | several | - | none (spontaneous) | -
Salmochelin S4 transport secretion periplasm | H+ [periplasm] + Salmochelin-S4 [periplasm] -> H+ [cytosol] + Salmochelin-S4 [extracellular space] | several | - | - | -
Sulfate transport in via proton symport (periplasm to cytoplasm) | H+ [periplasm] + Sulfate [periplasm] -> H+ [cytosol] + Sulfate [cytosol] | several | - | - | -
Cadmium (Cd+2) ABC transporter (periplasm) | ATP [cytosol] + Cadmium [cytosol] + H2O [cytosol] -> ADP [cytosol] + H+ [cytosol] + Phosphate [cytosol] + Cadmium [periplasm] | several | 3.6.3.46 | WP_025603800.1 | -
Cadmium (+2) transport in via permease (no H+) | Cadmium [periplasm] -> Cadmium [cytosol] | several | - | - | -
Cadmium (Cd+2) transport out via proton antiport (periplasm) | Cadmium [cytosol] + H+ [periplasm] -> H+ [cytosol] + Cadmium [periplasm] | several | - | WP_025604859.1 | -
Potassium transport in via proton symport (periplasm) | H+ [periplasm] + Potassium [periplasm] -> H+ [cytosol] + Potassium [cytosol] | several | - | WP_025606674.1 | -
Potassium transport out via proton antiport (periplasm) | Potassium [cytosol] + H+ [periplasm] -> H+ [cytosol] + Potassium [periplasm] | several | - | WP_025605187.1 | -
Nickle (Ni+2) ABC transporter (periplasm) | ATP [cytosol] + H2O [cytosol] + Nickel [cytosol] -> ADP [cytosol] + H+ [cytosol] + Phosphate [cytosol] + Nickel [periplasm] | several | 3.6.3.24 | WP_025603800.1 | -
Nickel (+2) transport in via permease (no H+) | Nickel [periplasm] -> Nickel [cytosol] | several | - | - | -
Nickle (Ni+2) transport out via proton antiport (periplasm) | Nickel [cytosol] + H+ [periplasm] -> H+ [cytosol] + Nickel [periplasm] | several | - | WP_025604859.1 | -
Zinc (Zn+2) ABC transporter, efflux (periplasm) | ATP [cytosol] + H2O [cytosol] + Zinc [cytosol] -> ADP [cytosol] + H+ [cytosol] + Phosphate [cytosol] + Zinc [periplasm] | several | 3.6.3.5 | WP_025603797.1 or WP_025603800.1 | -
Zinc transport in via permease (no H+) | Zinc [periplasm] -> Zinc [cytosol] | several | - | - | -
Zinc (Zn+2) transport out via proton antiport (periplasm) | Zinc [cytosol] + H+ [periplasm] -> H+ [cytosol] + Zinc [periplasm] | several | - | WP_025604859.1 | -

Genes: WP_036775484.1, WP_025606669.1, WP_025607624.1, WP_025603800.1, WP_025604859.1, WP_025605587.1, WP_025606997.1, WP_025607873.1, WP_025608237.1, WP_025608383.1, WP_025606674.1, WP_025605187.1, WP_025605169.1, WP_025605980.1, WP_025607933.1, WP_025608661.1, WP_025606538.1, WP_025603931.1, WP_025603797.1